TEX15
Organism: Homo sapiens
Evidence: text mining, prediction, high-throughput screens or automatic expansion of pathway diagrams; not curated as such by hand
Identifier: Q9BXT5
Protein name: Testis-expressed protein 15

Text-mined or predicted regulation:
1. Transcription factors without a cited paper, each regulates transcription of TEX15: CEBPB, CHD2, E2F6, EP300, FOSL2, FOXA1, FOXA2, HDAC2, HEY1, HNF4A, HNF4G, JUN, JUND, MAFF, MAFK, MYC, RAD21, RXRA, SP1, TBP, TCF4, ZBTB33 [ENCODE-distal]; CTCF, E2F1, EGR1, GATA2, PRDM14, SOX2 [PAZAR, DoRothEA confidence D]; FOS [ENCODE-distal, PAZAR, DoRothEA confidence D]